Organism: Spirodela polyrhiza
Source: MapMan bin assignment (PLAZA 5.0)

Genes assigned to this bin (1):
- Spipo13G0049400

MapMan bin: Protein modification > lipidation > glycophosphatidylinositol (GPI) anchor addition > GPI pre-assembly > mannosyltransferase-I complex > alpha-1,4-mannosyltransferase component PIG-M
Identifier: 18.3.4.1.3.1
Parent bin: Protein modification > lipidation > glycophosphatidylinositol (GPI) anchor addition > GPI pre-assembly > mannosyltransferase-I complex
